Protein biosynthesis > organelle machinery > plastidial ribosome
Secale cereale, MapMan bin assignment (PLAZA 5.0)

Identifier: 17.7.2
Parent bin: Protein biosynthesis > organelle machinery
Child terms with annotated genes: Protein biosynthesis > organelle machinery > plastidial ribosome > large ribosomal subunit proteome (44); Protein biosynthesis > organelle machinery > plastidial ribosome > small ribosomal subunit proteome (44); Protein biosynthesis > organelle machinery > plastidial ribosome > plastidial ribosome-associated proteins (9)

Protein biosynthesis > organelle machinery > plastidial ribosome > large ribosomal subunit proteome (44):
- GWHGASIY000605
- GWHGASIY000630
- GWHGASIY001708
- GWHGASIY003163
- GWHGASIY004778
- GWHGASIY005311
- GWHGASIY008566
- GWHGASIY008945
- GWHGASIY014849
- GWHGASIY015308
- GWHGASIY015420
- GWHGASIY015421
- GWHGASIY015615
- GWHGASIY015776
- GWHGASIY016300
- GWHGASIY017731
- GWHGASIY017787
- GWHGASIY019687
- GWHGASIY019905
- GWHGASIY019907
- GWHGASIY019914
- GWHGASIY019917
- GWHGASIY025281
- GWHGASIY027671
- GWHGASIY029384
- GWHGASIY029995
- GWHGASIY030971
- GWHGASIY031793
- GWHGASIY031826
- GWHGASIY032314
- GWHGASIY032746
- GWHGASIY032752
- GWHGASIY033076
- GWHGASIY033244
- GWHGASIY035815
- GWHGASIY037446
- GWHGASIY037507
- GWHGASIY038198
- GWHGASIY038478
- GWHGASIY038646
- GWHGASIY038996
- GWHGASIY039953
- GWHGASIY041118
- GWHGASIY043551

Protein biosynthesis > organelle machinery > plastidial ribosome > small ribosomal subunit proteome (44):
- GWHGASIY001674
- GWHGASIY001768
- GWHGASIY009173
- GWHGASIY009187
- GWHGASIY012229
- GWHGASIY014931
- GWHGASIY015754
- GWHGASIY015781
- GWHGASIY018322
- GWHGASIY018671
- GWHGASIY019637
- GWHGASIY019640
- GWHGASIY019695
- GWHGASIY019807
- GWHGASIY019877
- GWHGASIY019880
- GWHGASIY019886
- GWHGASIY019891
- GWHGASIY019896
- GWHGASIY019899
- GWHGASIY019906
- GWHGASIY019908
- GWHGASIY019911
- GWHGASIY019923
- GWHGASIY019953
- GWHGASIY021137
- GWHGASIY022883
- GWHGASIY022967
- GWHGASIY025761
- GWHGASIY028467
- GWHGASIY030950
- GWHGASIY030953
- GWHGASIY030954
- GWHGASIY031660
- GWHGASIY037001
- GWHGASIY037979
- GWHGASIY038916
- GWHGASIY038917
- GWHGASIY039211
- GWHGASIY039497
- GWHGASIY039647
- GWHGASIY040958
- GWHGASIY042012
- GWHGASIY043004

Protein biosynthesis > organelle machinery > plastidial ribosome > plastidial ribosome-associated proteins (9):
GWHGASIY003531, GWHGASIY022071, GWHGASIY002921, GWHGASIY036699, GWHGASIY003550, GWHGASIY003274, GWHGASIY032156, GWHGASIY003415, GWHGASIY008615
